D-alanine biosynthesis in Marivirga sericea

Class: Amino-acid biosynthesis. Proteins placed by automatic annotation (unreviewed entries).

Sub-pathway: D-alanine from L-alanine
Step 1 of 1: alanine racemase (EC 5.1.1.1). Genes: SAMN05661096_00435 (A0A1X7IAR1)
  L-alanine = D-alanine [RHEA:20249]
